Organism: Solanum lycopersicum
Source: MapMan bin assignment (MapMan store resource 539)

Genes assigned to this bin (2):
- LOC101263649 (uncharacterized LOC101263649)
- Solyc01g044490

MapMan bin: Protein biosynthesis > organelle machinery > translation elongation > elongation factor (EF-P)
Identifier: 17.6.4.4
Parent bin: Protein biosynthesis > organelle machinery > translation elongation
